Urate degradation in Pygocentrus nattereri

Class: Purine metabolism. Proteins placed by automatic annotation (unreviewed entries).

Sub-pathway: (S)-allantoin from urate
Step 1 of 3: factor independent urate hydroxylase (EC 1.7.3.3). Genes: ENSPNAG00000015772.2 (A0A3B4CID7)
  urate + O2 + H2O = 5-hydroxyisourate + H2O2 [RHEA:21368]
